# Defcr20
Organism: Mus musculus (translated from human by orthology)
Identifier: Q8C1N9

Regulation collected from pathway and interaction resources:
1. Nod2 (Nucleotide-binding oligomerization domain-containing protein 2) activates Defcr20 [Macrophage; PMID 15479689]
2. Cebpa (CCAAT/enhancer-binding protein alpha) induces transcription of Defcr20 [DoRothEA-A, ExTRI, HTRI, HTRIdb, NTNU.Curated, TRRUST, DoRothEA confidence A; PMID 10706719]
3. Ctnnb1 (Catenin beta-1) induces transcription of Defcr20 [TFactS; PMID 12782598]
4. E2f4 (Transcription factor E2F4) regulates transcription of Defcr20 [HTRIdb; PMID 17531812]
5. Tcf4 induces transcription of Defcr20 [TRRUST, DoRothEA confidence D; PMID 19221600]
6. Binding partners, no direction known: Defa20 [HINT, HPRD; PMID 2006422, 2997278, 4056036]; Defa23 [HINT, HPRD; PMID 2006422, 2997278, 4056036]; Defa24 [HINT, HPRD; PMID 2006422, 2997278, 4056036]; Defa3 [HINT, HPRD; PMID 2006422, 2997278, 4056036]; Defa34 [HINT, HPRD; PMID 2006422, 2997278, 4056036]; Defa5 [HINT, HPRD; PMID 2006422, 2997278, 4056036]; Defcr20 [HINT, HPRD, InnateDB; PMID 17088326, 19589339, 2006422, 22573326, 22722251, 25782105, 29858013, 2997278, 30658057, 4056036]; Pfdn1 [HPRD, SPIKE; PMID 16169070]